Organism: Xanthomonas hortorum pv. vitians. Proteins placed by automatic annotation (unreviewed entries).

Sub-pathway: menaquinol from 1,4-dihydroxy-2-naphthoate
Step 2 of 2: demethylmenaquinone methyltransferase (EC 2.1.1.163); 2-methoxy-6-polyprenyl-1,4-benzoquinol methylase (EC 2.1.1.201). Genes: ubiE (CFBP498_47360, A0A6V7FDS8)
  a 2-demethylmenaquinol + S-adenosyl-L-methionine = a menaquinol + S-adenosyl-L-homocysteine + H(+) [RHEA:42640]
  a 2-methoxy-6-(all-trans-polyprenyl)benzene-1,4-diol + S-adenosyl-L-methionine = a 5-methoxy-2-methyl-3-(all-trans-polyprenyl)benzene-1,4-diol + S-adenosyl-L-homocysteine + H(+) [RHEA:28286]

Pathway: menaquinone biosynthesis (quinol/quinone metabolism) in Xanthomonas hortorum pv. vitians.
